Pathway: Protein export - Mercenaria mercenaria (northern quahog)
KEGG pathway mmer03060
Organism: Mercenaria mercenaria (northern quahog) (Eukaryotes > Animals > other Protostomes > Mollusks)
The steps and any description are KEGG's general ones. This genome's genes are matched to them by orthology.
Class: Genetic Information Processing > Folding, sorting and degradation

## Genes
  123524002: ATPase ASNA1 homolog [K01551; EC 7.3.2.7, 7.3.-.-]
  123528686: signal recognition particle 14 kDa protein-like [K03104]
  123533113: signal recognition particle 19 kDa protein-like [K03105]
  123537329: signal recognition particle 54 kDa protein [K03106; EC 3.6.5.4]
  128551755: signal recognition particle 54 kDa protein [K03106; EC 3.6.5.4]
  123564491: signal recognition particle subunit SRP68-like [K03107]
  123546685: signal recognition particle subunit SRP72-like [K03108]
  123527528: signal recognition particle 9 kDa protein-like [K03109]
  123548521: mitochondrial inner membrane protein OXA1L-like isoform X1 [K03217]
  123538413: protein transport protein Sec61 subunit beta-like [K09481]
  123537169: endoplasmic reticulum chaperone BiP-like [K09490; EC 5.6.1.10]
  123537239: endoplasmic reticulum chaperone BiP-like [K09490; EC 5.6.1.10]
  123551635: translocation protein SEC63 homolog [K09540]
  123537496: mitochondrial inner membrane protease subunit 1 [K09647; EC 3.4.21.-]
  123528524: mitochondrial inner membrane protease subunit 2 [K09648; EC 3.4.21.-]
  123528853: protein transport protein Sec61 subunit alpha [K10956]
  123527921: signal recognition particle receptor subunit beta-like [K12272]
  123527936: signal recognition particle receptor subunit beta-like [K12272]
  123527905: translocation protein SEC62-like isoform X1 [K12275]
  123527674: signal peptidase complex subunit 1 [K12946; EC 3.4.-.-]
  123554180: signal peptidase complex subunit 2 [K12947; EC 3.4.-.-]
  123543168: signal peptidase complex subunit 3 [K12948; EC 3.4.-.-]
  123541724: signal peptidase I [K13280; EC 3.4.21.89]
  123559758: signal recognition particle receptor subunit alpha-like [K13431]
  123552256: guided entry of tail-anchored proteins factor 1-like [K22384]
  128553422: guided entry of tail-anchored proteins factor 1-like [K22384]
  123563540: Golgi to ER traffic protein 4 homolog [K23387]
  123529126: ubiquitin-like protein 4A [K23388]
  123553282: large proline-rich protein BAG6-like [K23390]
  123548701: transmembrane protein 208-like isoform X1 [K27164]
